Starch and sucrose metabolism in Collinsella aerofaciens ERR2230087
Subsystem of AGORA2 Collinsella aerofaciens ERR2230087, a genome-scale metabolic model of Collinsella aerofaciens ERR2230087, version 2.01. It holds 14 reactions and 12 genes.

- Amylopectin, 900 repeat units + 299 Water → 300 maltotriose in the extracellular space. Amylopectin hydrolysis, no gene assigned.
- cellobiose + Water → 2 D-glucose in the cytosol. 1,4-beta-D-Glucan glucohydrolase (EC 3.2.1.21), encoded by ERR2230087.contigs.RAST.CDS.927.
- Water + alpha-Methyl-D-glucoside ⇌ D-glucose + methanol in the cytosol. beta-glucosidase (methyl-alpha-D-glucoside) (EC 3.2.1.21), encoded by ERR2230087.contigs.RAST.CDS.927.
- Water + beta-Methylglucoside ⇌ D-glucose + methanol in the cytosol. beta-glucosidase (EC 3.2.1.21), encoded by ERR2230087.contigs.RAST.CDS.927.
- Water + Sucrose 6-phosphate → D-Fructose + D-Glucose 6-phosphate in the cytosol. beta-fructofuranosidase (EC 3.2.1.26), encoded by ERR2230087.contigs.RAST.CDS.1046 or ERR2230087.contigs.RAST.CDS.1044 or ERR2230087.contigs.RAST.CDS.1557.
- ADP alpha-D-glucoside(2-) → ADP + Glycogen + proton in the cytosol. glycogen synthase (ADPGlc) (EC 2.4.1.21), encoded by ERR2230087.contigs.RAST.CDS.1652.
- Glycogen + hydrogenphosphate → D-Glucose 1-phosphate in the cytosol. glycogen phosphorylase, encoded by ERR2230087.contigs.RAST.CDS.1655 or ERR2230087.contigs.RAST.CDS.210.
- Water + Maltose 6-phosphate → D-Glucose 6-phosphate + D-glucose in the cytosol. maltose-6-phosphate hydrolase (EC 3.2.1.122), encoded by ERR2230087.contigs.RAST.CDS.603 or ERR2230087.contigs.RAST.CDS.1259.
- Water + maltotriose → D-glucose + Maltose in the cytosol. Maltodextrin Glucosidase (Maltotriose) (EC 3.2.1.20), no gene assigned.
- Maltose + maltotriose → D-glucose + Maltotetraose in the cytosol. Amylomaltase (maltotriose) (EC 2.4.1.25), encoded by ERR2230087.contigs.RAST.CDS.211 or ERR2230087.contigs.RAST.CDS.1650.
- Maltose + Maltotetraose → D-glucose + maltopentaose in the cytosol. Amylomaltase (maltotetraose) (EC 2.4.1.25), encoded by ERR2230087.contigs.RAST.CDS.1650 or ERR2230087.contigs.RAST.CDS.211.
- Maltose + maltopentaose → D-glucose + Maltohexaose in the cytosol. Amylomaltase (maltopentaose) (EC 2.4.1.25), encoded by ERR2230087.contigs.RAST.CDS.211 or ERR2230087.contigs.RAST.CDS.1650.
- Maltose + Maltohexaose → D-glucose + maltoheptaose in the cytosol. Amylomaltase (maltohexaose) (EC 2.4.1.25), encoded by ERR2230087.contigs.RAST.CDS.1650 or ERR2230087.contigs.RAST.CDS.211.
- Water + Maltose → 2 D-glucose in the cytosol. Alpha-Glucosidase (EC 3.2.1.20), encoded by ERR2230087.contigs.RAST.CDS.741.

Genes: ERR2230087.contigs.RAST.CDS.211, ERR2230087.contigs.RAST.CDS.1650, ERR2230087.contigs.RAST.CDS.927, ERR2230087.contigs.RAST.CDS.1046, ERR2230087.contigs.RAST.CDS.1044, ERR2230087.contigs.RAST.CDS.1557, ERR2230087.contigs.RAST.CDS.1655, ERR2230087.contigs.RAST.CDS.210, ERR2230087.contigs.RAST.CDS.1652, ERR2230087.contigs.RAST.CDS.741, ERR2230087.contigs.RAST.CDS.603, ERR2230087.contigs.RAST.CDS.1259